Carbon fixation pathways in prokaryotes - Streptomyces niveus
KEGG pathway snw00720
Organism: Streptomyces niveus (Prokaryotes > Bacteria > Actinomycetota > Streptomyces)
The steps and any description are KEGG's general ones. This genome's genes are matched to them by orthology.
Class: Metabolism > Energy metabolism

Carbon fixation is an important pathway for autotrophs living in various environments. Plants and cyanobacteria fix CO2 as organic compounds using solar energy mainly by the reductive pentose phosphate cycle (also called Calvin cycle, Calvin-Benson cycle, or Calvin-Benson-Bassham cycle). There are, at least, five additional carbon fixation pathways known to exist in autotrophic bacteria and archaea, which differ in reducing compounds, energy source, and oxygen sensitivity of enzymes. (i) The reductive citric acid cycle (Arnon-Buchanan cycle) is found in microaerophiles and anaerobes, such as green sulfur bacteria. In one complete turn of this cycle, four molecules of CO2 are fixed by the enzymes that are sensitive to oxygen, resulting in the production of one molecule of oxaloacetate, which is itself an intermediate of the cycle. (ii) The reductive acetyl-CoA pathway (Wood-Ljungdahl pathway) is found in strictly anaerobic bacteria and archaea (Proteobacteria, Planctomycetes, Spirochaetes, and Euryarchaeota), some of which are methane-forming. A bifunctional enzyme, carbon monoxide dehydrogenase/acetyl-CoA synthase, catalyzes the reactions from CO2 to CO and from CO2 to a methyl group, and then to generate acetyl-CoA. (iii) The 3-hydroxypropionate bicycle is found in some green non-sulphur bacteria of the family Chloroflexaceae. In one complete turn of this bicycle, three molecules of bicarbonate are converted into one molecule of pyruvate. In addition, this bicycle provides the secondary benefit of useful intermediates for biosynthesis: acetyl-CoA, glyoxylate, and succinyl-CoA. (iv) The hydroxypropionate-hydroxybutyrate cycle is found in aerobic Crenarchaeota, Acidianus, Metallosphaera, and Sulfolobales. Some of the intermediates and the carboxylation reactions are the same as in the 3-hydroxypropionate bicycle. One complete turn of this cycle generates two molecules of acetyl-CoA, one of which is reutilized in the the cycle and the other is removed for cell material biosynthesis. (v) The dicarboxylate-hydroxybutyrate cycle was named after its intermediates: succinate (a kind of dicarboxylate) and hydroxybutyrate. This cycle has been found only in Ignicoccus hospitals, a strictly anaerobic hyperthermophilic archaea. Recent genome study suggests that this cycle may exist in Desulfurococcales (to which Ignicoccus belongs) and Thermoproteales (a taxon close to the origin of archaea). The first half of the cycle, from acetyl-CoA to succinate-CoA, corresponds to the reductive citric acid cycle and the latter half of the cycle, from succinate-CoA to two molecules of acetyl-CoA, corresponds to the hydroxypropionate-hydroxybutyrate cycle.

## Phosphate acetyltransferase-acetate kinase pathway, acetyl-CoA => acetate (module M00579, complete in this genome)
1. Acetyl-CoA <=> Acetyl phosphate. Acetyl-CoA + Orthophosphate <=> CoA + Acetyl phosphate (R00230, EC 2.3.1.8). Catalysed by phosphate acetyltransferase: BBN63_09720.
2. Acetyl phosphate <=> Acetate. ATP + Acetate <=> ADP + Acetyl phosphate (R00315, EC 2.7.2.1). Catalysed by acetate kinase: BBN63_09725.

## Reductive citrate cycle (Arnon-Buchanan cycle) (module M00173, partly present)
1. Acetyl-CoA => Pyruvate. 2 Reduced ferredoxin + Acetyl-CoA + CO2 + 2 H+ <=> 2 Oxidized ferredoxin + Pyruvate + CoA (R01196, EC 1.2.7.11). Catalysed by 2-oxoglutarate/2-oxoacid ferredoxin oxidoreductase subunit alpha: BBN63_13300, BBN63_24970; 2-oxoglutarate/2-oxoacid ferredoxin oxidoreductase subunit beta: BBN63_13305, BBN63_24965.
2. Pyruvate => Phosphoenolpyruvate. ATP + Pyruvate + Orthophosphate <=> AMP + Phosphoenolpyruvate + Diphosphate (R00206, EC 2.7.9.1). Catalysed by pyruvate, orthophosphate dikinase: BBN63_24090.
3. Phosphoenolpyruvate => Oxaloacetate. Orthophosphate + Oxaloacetate <=> H2O + Phosphoenolpyruvate + CO2 (R00345, EC 4.1.1.31). Catalysed by phosphoenolpyruvate carboxylase: BBN63_20945.
4. Oxaloacetate => (S)-Malate. (S)-Malate + NAD+ <=> Oxaloacetate + NADH + H+ (R00342, EC 1.1.1.37). Catalysed by malate dehydrogenase: BBN63_12330.
5. (S)-Malate <=> Fumarate. (S)-Malate <=> Fumarate + H2O (R01082, EC 4.2.1.2). Catalysed by fumarate hydratase, class I: BBN63_11335; fumarate hydratase, class II: aspA (BBN63_11345).
6. Fumarate <=> Succinate. Quinone + Succinate <=> Hydroquinone + Fumarate (R02164, EC 1.3.5.1). Catalysed by succinate dehydrogenase flavoprotein subunit: sdhA (BBN63_03485), BBN63_11175, BBN63_12145; succinate dehydrogenase iron-sulfur subunit: BBN63_03480, BBN63_11180, BBN63_12150; succinate dehydrogenase cytochrome b subunit: BBN63_03490, BBN63_12135; succinate dehydrogenase membrane anchor subunit: BBN63_12140.
7. Succinate => Succinyl-CoA. ATP + Succinate + CoA <=> ADP + Orthophosphate + Succinyl-CoA (R00405, EC 6.2.1.5). Catalysed by succinyl-CoA synthetase alpha subunit: BBN63_04960, BBN63_12395; succinyl-CoA synthetase beta subunit: BBN63_04965, BBN63_12400.
8. Succinyl-CoA => 2-Oxoglutarate. 2 Reduced ferredoxin + Succinyl-CoA + CO2 + 2 H+ <=> 2 Oxidized ferredoxin + 2-Oxoglutarate + CoA (R01197, EC 1.2.7.11, 1.2.7.3). Catalysed by 2-oxoglutarate/2-oxoacid ferredoxin oxidoreductase subunit alpha: BBN63_13300, BBN63_24970; 2-oxoglutarate/2-oxoacid ferredoxin oxidoreductase subunit beta: BBN63_13305, BBN63_24965.
9. 2-Oxoglutarate => Isocitrate. Isocitrate + NADP+ <=> 2-Oxoglutarate + CO2 + NADPH + H+ (R00267, EC 1.1.1.42). Catalysed by isocitrate dehydrogenase: BBN63_28880.
10. Isocitrate => cis-Aconitate. Isocitrate <=> cis-Aconitate + H2O (R01900, EC 4.2.1.3). Catalysed by aconitate hydratase A / 2-methylisocitrate dehydratase: BBN63_06715.
11. cis-Aconitate => Citrate. Citrate <=> cis-Aconitate + H2O (R01325, EC 4.2.1.3). Catalysed by aconitate hydratase A / 2-methylisocitrate dehydratase: BBN63_06715.
12. Citrate => (3S)-Citryl-CoA. Reaction R01322. No gene is listed for this step.
13. (3S)-Citryl-CoA => Oxaloacetate + Acetyl-CoA. Reaction R00354. No gene is listed for this step.

## Further reactions
- (S)-Methylmalonyl-CoA => (R)-Methylmalonyl-CoA. (R)-Methylmalonyl-CoA <=> (S)-Methylmalonyl-CoA (R02765, EC 5.1.99.1). Catalysed by methylmalonyl-CoA/ethylmalonyl-CoA epimerase: BBN63_09860.
- (R)-Methylmalonyl-CoA <=> Succinyl-CoA (R00833, EC 5.4.99.2). Catalysed by methylmalonyl-CoA mutase: BBN63_30260, BBN63_30265; methylmalonyl-CoA mutase, N-terminal domain: BBN63_12100.
- Acetoacetyl-CoA => Acetyl-CoA. 2 Acetyl-CoA <=> CoA + Acetoacetyl-CoA (R00238, EC 2.3.1.9). Catalysed by acetyl-CoA C-acetyltransferase: BBN63_04610, BBN63_09855, BBN63_21230.
- 10-Formyltetrahydrofolate => 5,10-Methenyltetrahydrofolate. 5,10-Methenyltetrahydrofolate + H2O <=> 10-Formyltetrahydrofolate + H+ (R01655, EC 3.5.4.9). Catalysed by methylenetetrahydrofolate dehydrogenase (NADP+) / methenyltetrahydrofolate cyclohydrolase: BBN63_12345.
- 5,10-Methenyltetrahydrofolate => 5,10-Methylenetetrahydrofolate. 5,10-Methylenetetrahydrofolate + NADP+ <=> 5,10-Methenyltetrahydrofolate + NADPH (R01220, EC 1.5.1.5). Catalysed by methylenetetrahydrofolate dehydrogenase (NADP+) / methenyltetrahydrofolate cyclohydrolase: BBN63_12345.
- 5,10-Methylenetetrahydrofolate => 5-Methyltetrahydrofolate. 5-Methyltetrahydrofolate + NAD+ <=> 5,10-Methylenetetrahydrofolate + NADH + H+ (R07168, EC 1.5.1.54). Catalysed by methylenetetrahydrofolate reductase (NADH): BBN63_26060.
- Acetate => Acetyl-CoA. ATP + Acetate + CoA <=> AMP + Diphosphate + Acetyl-CoA (R00235, EC 6.2.1.1). Catalysed by acetyl-CoA synthetase: BBN63_05880, BBN63_14590.

## Modules complete in this genome
- Phosphate acetyltransferase-acetate kinase pathway, acetyl-CoA => acetate (M00579)
